A KEGG organism pathway
Organism: Demequina sp. TMPB413 (Prokaryotes > Bacteria > Actinomycetota > Demequina)
Derived from the reference map by orthology, which does not show that the pathway is active here.

## Reaction sequence 1
1) L-Aspartate => Iminoaspartate. L-Aspartate + Oxygen <=> Iminoaspartate + Hydrogen peroxide (R00481, EC 1.4.3.16). Catalysed by L-aspartate oxidase: LGT36_009430.
2) Iminoaspartate => Quinolinate. Quinolinate + 2 H2O + Orthophosphate <=> Iminoaspartate + Glycerone phosphate (R04292, EC 2.5.1.72). Catalysed by quinolinate synthase: nadA (LGT36_004195).
3) Quinolinate => Nicotinate D-ribonucleotide. Nicotinate D-ribonucleotide + Diphosphate + CO2 <=> Quinolinate + 5-Phospho-alpha-D-ribose 1-diphosphate (R03348, EC 2.4.2.19). Catalysed by nicotinate-nucleotide pyrophosphorylase (carboxylating): nadC (LGT36_009385).
4) Nicotinate D-ribonucleotide <=> Deamino-NAD+. ATP + Nicotinate D-ribonucleotide <=> Diphosphate + Deamino-NAD+ (R03005, EC 2.7.7.18). Catalysed by nicotinate-nucleotide adenylyltransferase: nadD (LGT36_002730).
5) Deamino-NAD+ => NAD+. ATP + Deamino-NAD+ + L-Glutamine + H2O <=> AMP + Diphosphate + NAD+ + L-Glutamate (R00257, EC 6.3.5.1). Catalysed by NAD+ synthase (glutamine-hydrolysing): LGT36_004045.

## Further reactions
* Nicotinate D-ribonucleotide => Nicotinate D-ribonucleoside. Nicotinate D-ribonucleotide + H2O <=> Nicotinate D-ribonucleoside + Orthophosphate (R03346, EC 3.1.3.5). Catalysed by 5'-nucleotidase: LGT36_011380; 5'/3'-nucleotidase: LGT36_009980.
* Nicotinate D-ribonucleoside <=> Nicotinate. Nicotinate D-ribonucleoside + Orthophosphate <=> Nicotinate + alpha-D-Ribose 1-phosphate + H+ (R02295, EC 2.4.2.1). Catalysed by purine-nucleoside phosphorylase: LGT36_008205; purine-nucleoside phosphorylase: deoD (LGT36_001830).
* Deamino-NAD+ => Nicotinate D-ribonucleotide. Deamino-NAD+ + H2O <=> AMP + Nicotinate D-ribonucleotide (R03004, EC 3.6.1.22). Catalysed by NAD+ diphosphatase: nudC (LGT36_000930).
* NAD+ => Nicotinamide D-ribonucleotide. NAD+ + H2O <=> AMP + Nicotinamide D-ribonucleotide (R00103, EC 3.6.1.22). Catalysed by NAD+ diphosphatase: nudC.
* Nicotinamide D-ribonucleotide <=> NAD+. ATP + Nicotinamide D-ribonucleotide <=> Diphosphate + NAD+ (R00137, EC 2.7.7.18). Catalysed by nicotinate-nucleotide adenylyltransferase: nadD.
* NAD+ => NADP+. ATP + NAD+ <=> ADP + NADP+ (R00104, EC 2.7.1.23). Catalysed by NAD+ kinase: LGT36_005790.
* NAD+ => Nicotinamide. NAD+ + Histone N6-acetyl-L-lysine + H2O <=> Nicotinamide + Histone-L-lysine + O-Acetyl-ADP-ribose + H+ (R10633, EC 2.3.1.286). Catalysed by NAD-dependent protein deacetylase/lipoamidase: LGT36_009900.
* NAD+ => Nicotinamide. NAD+ + Protein N6-acetyl-L-lysine + H2O <=> Nicotinamide + Protein lysine + O-Acetyl-ADP-ribose + H+ (R10634, EC 2.3.1.286). Catalysed by NAD-dependent protein deacetylase/lipoamidase: LGT36_009900.
* NAD+ <=> NADP+. NADPH + NAD+ + H+ <=> NADP+ + NADH + H+ (R13176, EC 7.1.1.1). Catalysed by proton-translocating NAD(P)+ transhydrogenase subunit alpha: LGT36_003940; proton-translocating NAD(P)+ transhydrogenase subunit beta: pntB (LGT36_003945).
* Nicotinamide D-ribonucleotide => Nicotinate D-ribonucleotide. Nicotinamide D-ribonucleotide + H2O <=> Nicotinate D-ribonucleotide + Ammonia (R02322, EC 3.5.1.42). Catalysed by nicotinamide-nucleotide amidase: LGT36_006635.
* Nicotinamide D-ribonucleotide => Nicotinamide-beta-riboside. Nicotinamide D-ribonucleotide + H2O <=> Nicotinamide-beta-riboside + Orthophosphate (R02323, EC 3.1.3.5). Catalysed by 5'-nucleotidase: LGT36_011380; 5'/3'-nucleotidase: LGT36_009980.
* Nicotinamide-beta-riboside <=> Nicotinamide. Nicotinamide-beta-riboside + Orthophosphate <=> Nicotinamide + alpha-D-Ribose 1-phosphate (R02294, EC 2.4.2.1). Catalysed by purine-nucleoside phosphorylase: LGT36_008205; purine-nucleoside phosphorylase: deoD.

## Compounds on the reference map, across all species
NAD+; NADP+; Pyruvate; Succinate; L-Aspartate; Glycerone phosphate; Fumarate; Nicotinamide; Propanoate; Succinate semialdehyde; Nicotinate; 4-Aminobutanoate; Nicotinamide D-ribonucleotide; Nicotine; Deamino-NAD+; 2,3-Dimethylmaleate; 6-Hydroxynicotinate; (S)-6-Hydroxynicotine; 2,5-Dihydroxypyridine; Nicotinate D-ribonucleotide; 6-Hydroxypseudooxynicotine; Maleic acid; Maleamate; Methylitaconate; 1-Methylnicotinamide; 2-Methyleneglutarate; (R)-6-Hydroxynicotine; 2,6-Dihydroxypyridine; Nicotinamide-beta-riboside; 2,3,6-Trihydroxypyridine; (2R,3S)-2,3-Dimethylmalate; Quinolinate; 6-Oxo-1,4,5,6-tetrahydronicotinate; Nicotinurate; Iminoaspartate; Nicotinate D-ribonucleoside; N1-Methyl-2-pyridone-5-carboxamide; N1-Methyl-4-pyridone-5-carboxamide; 1-Methylpyrrolinium; 2,6-Dihydroxynicotinate; 2,6-Dihydroxypseudooxynicotine; 4-Methylaminobutyrate; 2,6-Dihydroxy-N-methylmyosmine; Blue pigment; 2-Formylglutarate; (R)-Nicotine; (S)-2-(Hydroxymethyl)glutarate; N-Formylmaleamic acid; 4-Oxo-1-(3-pyridyl)-1-butanone; 3-Succinoylpyridine; 6-Hydroxy-3-succinoylpyridine; Pseudooxynicotine; 3,3'-Bipyridine-2,2',5,5',6,6'-hexol; N-Methylmyosmine; 5-(6-Hydroxypyridin-3-yl)-1-methyl-3,4-dihydro-2H-pyrrol-1-ium

The pathway described above: Nicotinate and nicotinamide metabolism - Demequina sp. TMPB413
KEGG pathway dem00760
Class: Metabolism > Metabolism of cofactors and vitamins

## Modules complete in this genome
* NAD biosynthesis, aspartate => quinolinate => NAD (M00115)

## Related pathways
* Citrate cycle (TCA cycle); Alanine, aspartate and glutamate metabolism; Tryptophan metabolism; Pyruvate metabolism; C5-Branched dibasic acid metabolism
